Organism: Kutzneria buriramensis. Proteins placed by automatic annotation (unreviewed entries).

Member: glycerol-3-phosphate dehydrogenase [NAD(P)(+)] (EC 1.1.1.94); glycerol-3-phosphate dehydrogenase (NAD(+)) (EC 1.1.1.8). Genes: gpsA (BCF44_112288, A0A3E0HAY5)
  sn-glycerol 3-phosphate + NAD(+) = dihydroxyacetone phosphate + NADH + H(+) [RHEA:11092]
  sn-glycerol 3-phosphate + NADP(+) = dihydroxyacetone phosphate + NADPH + H(+) [RHEA:11096]

Pathway: glycerophospholipid metabolism (membrane lipid metabolism) in Kutzneria buriramensis.
